Homologous recombination - Trabulsiella odontotermitis
KEGG pathway toe03440
Organism: Trabulsiella odontotermitis (Prokaryotes > Bacteria > Enterobacteria > Trabulsiella)
The steps and any description are KEGG's general ones. This genome's genes are matched to them by orthology.
Class: Genetic Information Processing > Replication and repair

Genes:
- pnp (QMG90_02520): polyribonucleotide nucleotidyltransferase [K00962; EC 2.7.7.8]
- ruvC (QMG90_12920): crossover junction endodeoxyribonuclease RuvC [K01159; EC 3.1.21.10]
- dnaB-PI (QMG90_03545): SPI-7-type island replicative DNA helicase [K02314; EC 5.6.2.3]
- dnaB (QMG90_20445): replicative DNA helicase [K02314; EC 5.6.2.3]
- dnaC (QMG90_18450): DNA replication protein DnaC [K02315]
- dnaG (QMG90_03100): DNA primase [K02316; EC 2.7.7.101]
- dnaT (QMG90_18445): DNA replication protein DnaT [K02317]
- polA (QMG90_21815): DNA polymerase I [K02335; EC 2.7.7.7]
- dnaE (QMG90_17310): DNA polymerase III subunit alpha [K02337; EC 2.7.7.7]
- dnaN (QMG90_00010): DNA polymerase III subunit beta [K02338; EC 2.7.7.7]
- holC (QMG90_19040): DNA polymerase III subunit chi [K02339; EC 2.7.7.7]
- holA (QMG90_15090): DNA polymerase III subunit delta [K02340; EC 2.7.7.7]
- holB (QMG90_09710): DNA polymerase III subunit delta' [K02341; EC 2.7.7.7]
- dnaQ (QMG90_17155): DNA polymerase III subunit epsilon [K02342; EC 2.7.7.7]
- dnaX (QMG90_16150): DNA polymerase III subunit gamma/tau [K02343; EC 2.7.7.7]
- QMG90_18370: DNA polymerase III subunit psi [K02344; EC 2.7.7.7]
- QMG90_12835: DNA polymerase III subunit theta [K02345; EC 2.7.7.7]
- priB (QMG90_19455): primosomal replication protein N [K02686]
- QMG90_03600: single-stranded DNA-binding protein [K03111]
- ssb1 (QMG90_20405): single-stranded DNA-binding protein SSB1 [K03111]
- QMG90_03585: DNA topoisomerase III [K03169; EC 5.6.2.1]
- QMG90_10100: DNA topoisomerase III [K03169; EC 5.6.2.1]
- sbcC (QMG90_16640): DNA repair protein SbcC/Rad50 [K03546]
- sbcD (QMG90_16635): DNA repair protein SbcD/Mre11 [K03547]
- ruvB (QMG90_12910): Holliday junction branch migration DNA helicase RuvB [K03551; EC 5.6.2.4]
- recA (QMG90_05790): recombination protein RecA [K03553]
- recX (QMG90_05795): regulatory protein [K03565]
- recD (QMG90_05310): exodeoxyribonuclease V subunit alpha [K03581; EC 3.1.11.5]
- recB (QMG90_05305): exodeoxyribonuclease V subunit beta [K03582; EC 3.1.11.5]
- recC (QMG90_05295): exodeoxyribonuclease V subunit gamma [K03583; EC 3.1.11.5]
- recO (QMG90_06405): DNA repair protein RecO (recombination protein O) [K03584]
- recF (QMG90_00015): DNA replication and repair protein RecF [K03629]
- recN (QMG90_06170): DNA repair protein RecN (Recombination protein N) [K03631]
- recQ (QMG90_21020): ATP-dependent DNA helicase RecQ [K03654; EC 5.6.2.4]
- recG (QMG90_00280): ATP-dependent DNA helicase RecG [K03655; EC 5.6.2.4]
- uvrD (QMG90_21045): DNA helicase II [K03657; EC 5.6.2.4]
- priA (QMG90_21545): primosomal protein N' [K04066; EC 5.6.2.4]
- priC (QMG90_16165): primosomal replication protein N'' [K04067]
- recR (QMG90_16140): recombination protein RecR [K06187]
- recJ (QMG90_04710): single-stranded-DNA-specific exonuclease [K07462; EC 3.1.-.-]
